N(7)-methylguanine-tRNA biosynthesis in Vulcaniibacterium tengchongense

Class: tRNA modification. Proteins placed by automatic annotation (unreviewed entries).

Member: tRNA (guanine(46)-N(7))-methyltransferase (EC 2.1.1.33). Genes: trmB (EDC50_0065, A0A3N4VM82)
  guanosine(46) in tRNA + S-adenosyl-L-methionine = N(7)-methylguanosine(46) in tRNA + S-adenosyl-L-homocysteine [RHEA:42708]
